Fatty acid metabolism

Organism: Bos taurus
Source: Reactome R-BTA-8978868; GO: fatty acid metabolic process (GO:0006631)

Inferred computationally, by protein orthology, from the curated human pathway; names of forms and residue numbers follow that pathway's proteins.

Parent pathway: Metabolism of lipids
Sub-pathways:
- Peroxisomal lipid metabolism
- Carnitine shuttle
- Mitochondrial Fatty Acid Beta-Oxidation
- Arachidonate metabolism
- Fatty acyl-CoA biosynthesis
- alpha-linolenic (omega3) and linoleic (omega6) acid metabolism

Participating genes (sub-pathways included) (166): 20ALPHA-HSD, A0A3Q1LRU3, A0A3Q1LS03, A0A3Q1MAI6, A0A3Q1MH73, A0A3Q1MI69, ABCC1, ABCD1, ACAA1, ACAA2, ACACA, ACAD11, ACADL, ACADM, ACADS, ACADVL, ACBD4, ACBD5, ACBD6, ACBD7, ACLY, ACOT12, ACOT13, ACOT2, ACOT8, ACOT9, ACOX1, ACOX2, ACOX3, ACOXL, ACSF2, ACSF3, ACSL1, ACSL3, ACSL4, ACSL5, ACSL6, AKR1C4, ALDH3A2, ALOX12, ALOX12B, ALOX15, ALOX15B, ALOX5, ALOX5AP, ALOXE3, AWAT1, CBR1, CBR4, CPT1A, CPT1B, CPT2, CRAT, CROT, CYP1A1, CYP1A2, CYP1B1, CYP2C85, CYP2C87, CYP2C88, CYP2U1, CYP4A22, CYP4B1, DBI, DECR1, DNAL1, DPEP1, DPEP2, E1B986, E1BDS7, E1BMF5, ECHS1, ECI1, ECI2, EHHADH, ELOVL2, ELOVL3, ELOVL5, ELOVL6, ELOVL7, EPHX2, F1MCD3, F1ME58, F1MK69, F1N3I8, FAAH, FADS1, FADS2, FASN, G3MZK4, GGT1, GGT5, GPX1, GPX4, HACD1, HACD2, HACD3, HACD4, HACL1, HADH, HADHA, HADHB, HAO2, HPGDS, HSD17B12, HSD17B3, HSD17B4, HSD17B8, LOC100295883, LOC132342089, LOC132342107, LOC506594, LOC507016, LOC511425, LOC512541, LOC521656, LOC782884, LTA4H, LTC4S, M0QW21, MAPKAPK2, MCAT, MCEE, MECR, MID1IP1, MLYCD, MMAA, MMUT, MORC2, NDUFAB1, PCCA, PCCB, PCTPC, PECR, PHYH, PLA2G4A, PON1, PON2, PON3, PPARD, PPT1, PPT2, PRKAA2, PRKAG2, PTGDS, PTGES, PTGES2, PTGES3, PTGIS, PTGS1, PTGS2, RXRA, SCD, SCD5, SCP2, SLC22A5, SLC25A17, SLC25A20, SLC27A2, SLC45A2, TBXAS1, TECR, TECRL, THEM4, THEM5, THRSP